Ptpn5
Organism: Mus musculus (translated from human by orthology)
Evidence: text mining, prediction, high-throughput screens or automatic expansion of pathway diagrams; not curated as such by hand
Identifier: P54830
Protein name: Tyrosine-protein phosphatase non-receptor type 5

Text-mined or predicted regulation:
- Znf143 (Zinc finger protein 143) induces transcription of Ptpn5 [ExTRI; PMID 23870664]
- Transcription factors without a cited paper, each regulates transcription of Ptpn5: Cebpa, Egr1, Ets1, Foxa1, Hnf4a, Prdm14, Stat1, Tfap2c [PAZAR, DoRothEA confidence D]; Ctcf [PAZAR, ReMap, DoRothEA confidence B]; E2f1 [RegNetwork, TRED, DoRothEA confidence D]; Zc3h8 [ReMap, DoRothEA confidence D]